Dimethylallyl diphosphate biosynthesis in Brucella rhizosphaerae

Class: Isoprenoid biosynthesis. Proteins placed by automatic annotation (unreviewed entries).

Sub-pathway: dimethylallyl diphosphate from (2E)-4-hydroxy-3-methylbutenyl diphosphate
Step 1 of 1: 4-hydroxy-3-methylbut-2-enyl diphosphate reductase (EC 1.17.7.4). Genes: ispH (CEV32_2570, A0A256F5Q7)
  dimethylallyl diphosphate + 2 oxidized [2Fe-2S]-[ferredoxin] + H2O = (2E)-4-hydroxy-3-methylbut-2-enyl diphosphate + 2 reduced [2Fe-2S]-[ferredoxin] + 2 H(+) [RHEA:24825]
  isopentenyl diphosphate + 2 oxidized [2Fe-2S]-[ferredoxin] + H2O = (2E)-4-hydroxy-3-methylbut-2-enyl diphosphate + 2 reduced [2Fe-2S]-[ferredoxin] + 2 H(+) [RHEA:24488]
